Phytohormone action > auxin > perception and signal transduction > transcriptional co-repressor (TPL/TPR)
Brassica napus, MapMan bin assignment (PLAZA 5.0)

Identifier: 11.2.2.3
Parent bin: Phytohormone action > auxin > perception and signal transduction

Genes assigned to this bin (17):
- A01p37460
- A02p38870
- A03p39560
- A05p32810
- A06p11740
- A06p37140
- A07p26700
- A09p61250
- C01p47470
- C01p48490
- C02p58480
- C03p47930
- C05p13890
- C05p49510
- C06p29180
- C07p41290
- C08p44810
